miR-222 in exercise-induced cardiac growth
Organism: Danio rerio. WikiPathways WP3938.
This pathway was inferred from Mus musculus pathway "miR-222 in Exercise-Induced Cardiac Growth", WP2928 revision 87837, with a 80.0% conversion rate.
Classified as: cardiac muscle cell; microRNA pathway; regulatory pathway

miR-222 is necessary for exercise-induced cardiac growth and protects against pathological cardiac remodeling.

Proteins on this pathway have targeted assays available via the CPTAC Assay Portal.

Steps of the pathway (the order is not curated; it follows the arrows of the diagram):
1. Exercise leads to dre-mir-222a
2. dre-mir-222a inhibits hmbox1a
3. dre-mir-222a inhibits cdkn1bb
4. dre-mir-222a inhibits (hipk2, si:ch211-160o17.4 (hipk1b))
5. hmbox1a inhibits Growth, Proliferation and Cardiac Repair (dashed line)
6. cdkn1bb inhibits Growth, Proliferation and Cardiac Repair (dashed line)
7. (hipk2, si:ch211-160o17.4 (hipk1b)) inhibits Growth, Proliferation and Cardiac Repair (dashed line)

Gene products (5): cdkn1bb, hmbox1a, hipk2, dre-mir-222, hipk1b

Diagram labels: Cardiomyocyte
References:
- Liu X et al. (2015) miR-222 Is Necessary for Exercise-Induced Cardiac Growth and Protects against Pathological Cardiac Remodeling. Cell Metab. PMID 25863248